Organism: Cenchrus purpureus
Source: MapMan bin assignment (PLAZA 5.0)

Genes assigned to this bin (3):
- GWHGAORA019615
- GWHGAORA050934
- GWHGAORA050953

MapMan bin: RNA processing > RNA modification > tRNA methylation > TRM8-TRM82 tRNA guanosine-methyltransferase complex > component TRM82
Identifier: 16.5.7.3.2
Parent bin: RNA processing > RNA modification > tRNA methylation > TRM8-TRM82 tRNA guanosine-methyltransferase complex
